L-lysine degradation via saccharopine pathway in Algorimicrobium algoritergicola

Class: Amino-acid degradation. Proteins placed by automatic annotation (unreviewed entries).

Sub-pathway: glutaryl-CoA from L-lysine
Step 6 of 6: dihydrolipoyllysine-residue succinyltransferase (EC 2.3.1.61). Genes: odhB (ES675_04725, A0A5D0R1N6)
  N(6)-[(R)-dihydrolipoyl]-L-lysyl-[protein] + succinyl-CoA = N(6)-[(R)-S(8)-succinyldihydrolipoyl]-L-lysyl-[protein] + CoA [RHEA:15213]
